Chromatin organisation > post-translational histone modification > histone acetylation > NuA4 histone acetyltransferase complex > Piccolo module > methylation reader component ING1
Eucalyptus grandis, MapMan bin assignment (PLAZA 5.0)

Identifier: 12.3.1.1.1.4
Parent bin: Chromatin organisation > post-translational histone modification > histone acetylation > NuA4 histone acetyltransferase complex > Piccolo module

Genes assigned to this bin (2):
- LOC104456065 (PHD finger protein ING1)
- LOC104442831 (PHD finger protein ING2)
